Organism: Roseicyclus elongatus DSM 19469. Proteins placed by automatic annotation (unreviewed entries).

Sub-pathway: glycine from L-serine
Step 1 of 1: glycine hydroxymethyltransferase (EC 2.1.2.1). Genes: glyA (roselon_03645, W8S6I2)
  (6R)-5,10-methylene-5,6,7,8-tetrahydrofolate + glycine + H2O = (6S)-5,6,7,8-tetrahydrofolate + L-serine [RHEA:15481]

Pathway: glycine biosynthesis (amino-acid biosynthesis) in Roseicyclus elongatus DSM 19469.
